Betaine biosynthesis via choline pathway in Spiribacter aquaticus

Class: Amine and polyamine biosynthesis. Proteins placed by automatic annotation (unreviewed entries).

Other members. Genes: betI (FPL11_00360, A0A557RM47)
